MapMan bin: Cell division > meiotic recombination > meiotic crossover > class I interference-sensitive crossover pathway > accessory scaffold protein (SPO22/ZIP4)
Species: Lotus japonicus
Database: MapMan bin assignment (MapMan store resource 543)
Identifier: 13.3.5.1.7
Parent bin: Cell division > meiotic recombination > meiotic crossover > class I interference-sensitive crossover pathway

Genes assigned to this bin (1):
- lotjagi1g1v0490200
